Organism: Gillisella terrae. Proteins placed by automatic annotation (unreviewed entries).

Sub-pathway: AMP from IMP
Step 1 of 2: adenylosuccinate synthase (EC 6.3.4.4). Genes: purA (E6C51_00395, A0A4S4A534)
  IMP + L-aspartate + GTP = N(6)-(1,2-dicarboxyethyl)-AMP + GDP + phosphate + 2 H(+) [RHEA:15753]
Step 2 of 2: adenylosuccinate lyase (EC 4.3.2.2). Genes: E6C51_04500 (A0A4S4A1K3)
  N(6)-(1,2-dicarboxyethyl)-AMP = fumarate + AMP [RHEA:16853]
  (2S)-2-[5-amino-1-(5-phospho-beta-D-ribosyl)imidazole-4-carboxamido]succinate = 5-amino-1-(5-phospho-beta-D-ribosyl)imidazole-4-carboxamide + fumarate [RHEA:23920]

Pathway: AMP biosynthesis via de novo pathway (purine metabolism) in Gillisella terrae.
